A KEGG organism pathway
Organism: Novosphingobium sp. PP1Y (Prokaryotes > Bacteria > Alphaproteobacteria > Novosphingobium)
Projected from a reference pathway through KEGG orthologs, so not all of it need apply to this organism.

Genes:
  PP1Y_AT16904: peptidyl-prolyl cis-trans isomerase A (cyclophilin A) [K03767; EC 5.2.1.8]

Name of this pathway: Viral life cycle - HIV-1 - Novosphingobium sp. PP1Y
KEGG pathway npp03250
Class: Genetic Information Processing > Information processing in viruses
